# Teichoic acid biosynthesis - Leisingera aquaemixtae
KEGG pathway laqu00552
Organism: Leisingera aquaemixtae (Prokaryotes > Bacteria > Alphaproteobacteria > Leisingera)
Projected from a reference pathway through KEGG orthologs, so not all of it need apply to this organism.
Class: Metabolism > Glycan biosynthesis and metabolism

Reactions
- di-trans,poly-cis-Undecaprenyl diphosphate => di-trans,poly-cis-Undecaprenyl phosphate. di-trans,poly-cis-Undecaprenyl diphosphate + H2O <=> di-trans,poly-cis-Undecaprenyl phosphate + Orthophosphate (R05627, EC 3.6.1.27). Catalysed by undecaprenyl-diphosphatase: R2C4_18330.
- D-Alanine + (DAG)1 (Glc)2 (GlcNAc)1 (Gro)2 (*)1 (P)2 => (Ala)1 (DAG)1 (Glc)2 (GlcNAc)1 (Gro)2 (*)1 (P)2. ATP + D-Alanine + G13185 <=> AMP + Diphosphate + G13186 (R12812, EC 6.1.1.13). Catalysed by D-alanine--poly(phosphoribitol) ligase subunit 1: R2C4_15600; D-alanine--poly(phosphoribitol) ligase subunit 2: R2C4_15605.
- D-Alanine + (DAG)1 (Gal)2 (Glc)1 (Gro)2 (*)1 (P)2 => (Ala)1 (DAG)1 (Gal)2 (Glc)1 (Gro)2 (*)1 (P)2. ATP + D-Alanine + G13192 <=> AMP + Diphosphate + G13193 (R12904, EC 6.1.1.13). Catalysed by D-alanine--poly(phosphoribitol) ligase subunit 1: R2C4_15600; D-alanine--poly(phosphoribitol) ligase subunit 2: R2C4_15605.
- D-Alanine + alpha-Glycosylated WTA => (Ala)1 (Glc)1 (GlcNAc)1 (Gro)2 (ManNAc)1 (*)1 (P)2 (PP-Und)1. ATP + D-Alanine + alpha-Glycosylated WTA <=> AMP + Diphosphate + G13180 (R12863, EC 6.1.1.13). Catalysed by D-alanine--poly(phosphoribitol) ligase subunit 1: R2C4_15600; D-alanine--poly(phosphoribitol) ligase subunit 2: R2C4_15605.
- D-Alanine + beta-Glycosylated WTA => (Ala)1 (Glc)1 (GlcNAc)1 (Gro)1 (ManNAc)1 (Rib-ol)2 (*)1 (P)3 (PP-Und)1. ATP + D-Alanine + beta-Glycosylated WTA <=> AMP + Diphosphate + G13171 (R12867, EC 6.1.1.13). Catalysed by D-alanine--poly(phosphoribitol) ligase subunit 1: R2C4_15600; D-alanine--poly(phosphoribitol) ligase subunit 2: R2C4_15605.
- D-Alanine + alpha-O-GlcNAcylated WTA => (Ala)1 (GlcNAc)2 (Gro)2 (ManNAc)1 (Rib-ol)1 (*)1 (P)3 (PP-Und)1. ATP + D-Alanine + alpha-O-GlcNAcylated WTA <=> AMP + Diphosphate + G13175 (R12871, EC 6.1.1.13). Catalysed by D-alanine--poly(phosphoribitol) ligase subunit 1: R2C4_15600; D-alanine--poly(phosphoribitol) ligase subunit 2: R2C4_15605.
- D-Alanine + beta-O-GlcNAcylated WTA => (Ala)1 (GlcNAc)2 (Gro)2 (ManNAc)1 (Rib-ol)1 (*)1 (P)3 (PP-Und)1. ATP + D-Alanine + beta-O-GlcNAcylated WTA <=> AMP + Diphosphate + G13177 (R12873, EC 6.1.1.13). Catalysed by D-alanine--poly(phosphoribitol) ligase subunit 1: R2C4_15600; D-alanine--poly(phosphoribitol) ligase subunit 2: R2C4_15605.
- D-Alanine + (GlcNAc)2 (Gro)2 (ManNAc)1 (Rib-ol)1 (*)1 (P)3 (PP-Und)1 => (Ala)1 (GlcNAc)2 (Gro)2 (ManNAc)1 (Rib-ol)1 (*)1 (P)3 (PP-Und)1. ATP + D-Alanine + G13178 <=> AMP + Diphosphate + G13179 (R12875, EC 6.1.1.13). Catalysed by D-alanine--poly(phosphoribitol) ligase subunit 1: R2C4_15600; D-alanine--poly(phosphoribitol) ligase subunit 2: R2C4_15605.
